Organism: Oryza brachyantha
Source: MapMan bin assignment (PLAZA 5.0)

Genes assigned to this bin (1):
- LOC102719326 (cleavage and polyadenylation specificity factor subunit 3-II)

MapMan bin: RNA processing > RNA 3'-end processing > mRNA polyadenylation > Cleavage and Polyadenylation Specificity Factor (CPSF) complex > nuclease component CPSF73-II
Identifier: 16.3.1.2.4
Parent bin: RNA processing > RNA 3'-end processing > mRNA polyadenylation > Cleavage and Polyadenylation Specificity Factor (CPSF) complex
